MapMan bin: Lipid metabolism > glycerolipid biosynthesis > phosphatidate > mitochondrial lysophosphatidate biosynthesis
Species: Asparagus officinalis
Database: MapMan bin assignment (PLAZA 5.0)
Identifier: 5.2.1.3
Parent bin: Lipid metabolism > glycerolipid biosynthesis > phosphatidate
Child terms with annotated genes: Lipid metabolism > glycerolipid biosynthesis > phosphatidate > mitochondrial lysophosphatidate biosynthesis > glycerol-3-phosphate acyltransferase (GPAT1-3) (1)

Lipid metabolism > glycerolipid biosynthesis > phosphatidate > mitochondrial lysophosphatidate biosynthesis > glycerol-3-phosphate acyltransferase (GPAT1-3) (1):
evm.TU.AsparagusV1_05.816.V1.1
